Reactions with no subsystem in Streptomyces flavogriseus (strain ATCC 33331 / DSM 40990 / IAF-45CD) (part 7 of 7)
Subsystem of Path2Models BMID000000141976, a genome-scale metabolic model of Streptomyces flavogriseus (strain ATCC 33331 / DSM 40990 / IAF-45CD). It holds 864 reactions and 819 genes.

744. MNXR39737_i, EC 2.4.1.1
   alpha-maltotriose + alpha-D-glucose 1-phosphate(2-) <=> alpha-maltotetraose + phosphate  (intracellular)
   Genes: MetaCyc_GI5Y_1906_MONOMER

745. MNXR63884_i, EC 3.2.1.33
   H2O + limit dextrin <=> alpha-maltotetraose + a debranched limit dextrin  (intracellular)
   Genes: MetaCyc_GI5Y_1175_MONOMER or MetaCyc_GI5Y_1897_MONOMER

746. MNXR37839_i, EC 2.4.1.1
   alpha-D-glucose 1-phosphate(2-) <=> a debranched limit dextrin + phosphate  (intracellular)
   Genes: MetaCyc_GI5Y_1906_MONOMER

747. MNXR19762_i, EC 3.2.1.33
   beta-D-glucose + a debranched limit dextrin <=> a limit dextrin with short branches + H2O  (intracellular)

748. MNXR63669_i, EC 2.4.1.25
   limit dextrin <=> a limit dextrin with short branches  (intracellular)
   Genes: MetaCyc_GI5Y_4294_MONOMER

749. MNXR37560_i, EC 2.4.1.1
   a linear malto-oligosaccharide + phosphate <=> a linear malto-oligosaccharide + alpha-D-glucose 1-phosphate(2-)  (intracellular)
   Genes: MetaCyc_GI5Y_1906_MONOMER

750. MNXR37629_i, EC 2.4.1.1
   a long-linear glucan + phosphate <=> a long-linear glucan + alpha-D-glucose 1-phosphate(2-)  (intracellular)
   Genes: MetaCyc_GI5Y_1906_MONOMER

751. MNXR37313_i
   beta-D-glucose 1-phosphate(2-) <=> alpha-D-glucose 1-phosphate(2-)  (intracellular)

752. MNXR63785_i
   H(+) + UDP + alpha,alpha-trehalose <=> D-glucopyranose + UDP-D-glucose(2-)  (intracellular)
   Genes: MetaCyc_GI5Y_1908_MONOMER

753. MNXR62592_i, EC 2.4.1.25
   alpha-maltotriose + glucan <=> D-glucopyranose + glucan  (intracellular)
   Genes: MetaCyc_GI5Y_4294_MONOMER

754. MNXR20123_i, EC 3.2.1.22
   H2O + beta-melibiose <=> beta-D-glucose + alpha-D-galactose  (intracellular)
   Genes: MetaCyc_GI5Y_76_MONOMER

755. 3-Ketolactose galactohydrolase, EC 3.2.1.23
   H2O + 3'-ketolactose <=> beta-D-glucose + 3-keto-beta-D-galactose  (intracellular)
   Genes: MetaCyc_GI5Y_75_MONOMER or MetaCyc_GI5Y_383_MONOMER or MetaCyc_GI5Y_772_MONOMER or MetaCyc_GI5Y_1180_MONOMER or MetaCyc_GI5Y_1253_MONOMER or MetaCyc_GI5Y_1818_MONOMER or MetaCyc_GI5Y_4157_MONOMER or MetaCyc_GI5Y_5026_MONOMER or MetaCyc_GI5Y_5999_MONOMER

756. MNXR61892_i, EC 3.2.1.108, 3.2.1.23
   H2O + alpha-lactose <=> beta-D-glucose + beta-D-galactose  (intracellular)
   Genes: MetaCyc_GI5Y_75_MONOMER or MetaCyc_GI5Y_383_MONOMER or MetaCyc_GI5Y_772_MONOMER or MetaCyc_GI5Y_1180_MONOMER or MetaCyc_GI5Y_1253_MONOMER or MetaCyc_GI5Y_1818_MONOMER or MetaCyc_GI5Y_4157_MONOMER or MetaCyc_GI5Y_5026_MONOMER or MetaCyc_GI5Y_5999_MONOMER

757. MNXR22117_i, EC 3.2.1.23
   H2O + XLXG xyloglucan oligosaccharide <=> beta-D-galactose + XXXG xyloglucan oligosaccharide  (intracellular)
   Genes: MetaCyc_GI5Y_75_MONOMER or MetaCyc_GI5Y_383_MONOMER or MetaCyc_GI5Y_772_MONOMER or MetaCyc_GI5Y_1180_MONOMER or MetaCyc_GI5Y_1253_MONOMER or MetaCyc_GI5Y_1818_MONOMER or MetaCyc_GI5Y_4157_MONOMER or MetaCyc_GI5Y_5026_MONOMER or MetaCyc_GI5Y_5999_MONOMER

758. MNXR22118_i, EC 3.2.1.23
   2 H2O + XLLG xyloglucan oligosaccharide <=> 2 beta-D-galactose + XXXG xyloglucan oligosaccharide  (intracellular)
   Genes: MetaCyc_GI5Y_75_MONOMER or MetaCyc_GI5Y_383_MONOMER or MetaCyc_GI5Y_772_MONOMER or MetaCyc_GI5Y_1180_MONOMER or MetaCyc_GI5Y_1253_MONOMER or MetaCyc_GI5Y_1818_MONOMER or MetaCyc_GI5Y_4157_MONOMER or MetaCyc_GI5Y_5026_MONOMER or MetaCyc_GI5Y_5999_MONOMER

759. MNXR22116_i, EC 3.2.1.23
   H2O + XXLG xyloglucan oligosaccharide <=> beta-D-galactose + XXXG xyloglucan oligosaccharide  (intracellular)
   Genes: MetaCyc_GI5Y_75_MONOMER or MetaCyc_GI5Y_383_MONOMER or MetaCyc_GI5Y_772_MONOMER or MetaCyc_GI5Y_1180_MONOMER or MetaCyc_GI5Y_1253_MONOMER or MetaCyc_GI5Y_1818_MONOMER or MetaCyc_GI5Y_4157_MONOMER or MetaCyc_GI5Y_5026_MONOMER or MetaCyc_GI5Y_5999_MONOMER

760. MNXR61701_i, EC 3.2.1.23
   H2O + a beta-D-galactoside <=> beta-D-galactose + a non galactosylated galactose acceptor  (intracellular)
   Genes: MetaCyc_GI5Y_75_MONOMER or MetaCyc_GI5Y_383_MONOMER or MetaCyc_GI5Y_772_MONOMER or MetaCyc_GI5Y_1180_MONOMER or MetaCyc_GI5Y_1253_MONOMER or MetaCyc_GI5Y_1818_MONOMER or MetaCyc_GI5Y_4157_MONOMER or MetaCyc_GI5Y_5026_MONOMER or MetaCyc_GI5Y_5999_MONOMER

761. MNXR8754_i, EC 5.1.3.3, 5.1.3.-
   beta-D-galactose <=> alpha-D-galactose  (intracellular)
   Genes: MetaCyc_GI5Y_3392_MONOMER or MetaCyc_GI5Y_4487_MONOMER or MetaCyc_GI5Y_4495_MONOMER or MetaCyc_GI5Y_5993_MONOMER

762. MNXR21524_i, EC 3.2.1.22
   stachyose + H2O <=> alpha-D-galactose + raffinose  (intracellular)
   Genes: MetaCyc_GI5Y_76_MONOMER

763. MNXR6513_i, EC 3.2.1.-, 3.2.1.22
   H2O + raffinose <=> sucrose + alpha-D-galactose  (intracellular)
   Genes: MetaCyc_GI5Y_76_MONOMER

764. MNXR20373_i, EC 2.7.1.6
   H(+) + alpha-D-galactose 1-phosphate(2-) + ADP <=> ATP + alpha-D-galactose  (intracellular)
   Genes: MetaCyc_GI5Y_3813_MONOMER

765. MNXR19809_i, EC 3.2.1.99
   a (1->5)-α-L-arabinan oligosaccharide <=> an L-arabinan + H2O  (intracellular)
   Genes: MetaCyc_GI5Y_781_MONOMER

766. MNXR62226_i, EC 4.1.2.25
   glycolaldehyde + 2-amino-6-(hydroxymethyl)-7,8-dihydropteridin-4-ol <=> 7,8-dihydromonapterin  (intracellular)
   Genes: MetaCyc_GI5Y_3516_MONOMER

767. MNXR62032_i, EC 5.1.99.1
   (S)-methylmalonyl-CoA <=> (R)-methylmalonyl-CoA  (intracellular)
   Genes: MetaCyc_GI5Y_1945_MONOMER

768. MNXR61727_i, EC 3.2.1.8
   H2O + a (1→4)-β-D-xylan <=> xylotetraose  (intracellular)
   Genes: MetaCyc_GI5Y_58_MONOMER or MetaCyc_GI5Y_6452_MONOMER

769. MNXR61705_i, EC 3.2.1.37
   H2O + xylotetraose <=> beta-D-xylose  (intracellular)
   Genes: MetaCyc_GI5Y_361_MONOMER

770. MNXR49853_i, EC 3.4.-.-
   H2O + peptidoglycan D-alanyl-DAP crosslink <=> peptidoglycan tetrapeptide, glycan chain 1 + peptidoglycan tetrapeptide, glycan chain 2  (intracellular)
   Genes: MetaCyc_GI5Y_3507_MONOMER

771. MNXR5372_i, EC 2.7.1.17
   H(+) + D-xylulose 5-phosphate(2-) + ADP <=> ATP + D-xylulose  (intracellular)
   Genes: MetaCyc_GI5Y_748_MONOMER

772. MNXR32942_i, EC 5.3.1.5
   aldehydo-D-xylose <=> D-xylulose  (intracellular)
   Genes: MetaCyc_GI5Y_747_MONOMER or MetaCyc_GI5Y_1249_MONOMER

773. MNXR21669_i, EC 4.2.1.-
   H2O + 5-chloro-4-hydroxy-2-oxopentanoate <=> 5-chloro-5-deoxy-D-ribonate  (intracellular)
   Genes: MetaCyc_GI5Y_3572_MONOMER or MetaCyc_GI5Y_4997_MONOMER or MetaCyc_GI5Y_6445_MONOMER

774. MNXR21666_i
   H(+) + 5-chloro-5-deoxy-D-ribonate <=> 5-chloro-5-deoxy-D-ribono-γ-lactone + H2O  (intracellular)

775. MNXR21736_i, EC 1.11.1.19
   4 H(+) + phthalate(2-) + 2,2'-disulfonyl azobenzene + 3-[(4-amino-6-chloro-1,3,5-triazin-2-yl)amino]benzenesulfonate <=> Reactive Blue 5 + hydrogen peroxide  (intracellular)
   Genes: MetaCyc_GI5Y_3150_MONOMER or MetaCyc_GI5Y_4630_MONOMER

776. MNXR63873_i, EC 2.7.7.-
   single-stranded DNA <=> a short RNA Segment  (intracellular)
   Genes: MetaCyc_GI5Y_6769_MONOMER or MetaCyc_GI5Y_6683_MONOMER or MetaCyc_GI5Y_1726_MONOMER or MetaCyc_GI5Y_2590_MONOMER or MetaCyc_GI5Y_2684_MONOMER or MetaCyc_GI5Y_3113_MONOMER or MetaCyc_GI5Y_3141_MONOMER or MetaCyc_GI5Y_3723_MONOMER or MetaCyc_GI5Y_4451_MONOMER or MetaCyc_GI5Y_4627_MONOMER

777. RXN-13908
   10-formyltetrahydrofolate-4a-carbinolamine: C20H21N7O8 <=> q-10-formyldihydrofolate: C20H19N7O7 + H2O  (intracellular)
   Genes: MetaCyc_GI5Y_6423_MONOMER

778. MNXR20028_i, EC 4.2.99.18
   a 3'-terminal unsaturated sugar + a 5'-phosphopolynucleotide <=> a DNA containing abasic site  (intracellular)
   Genes: MetaCyc_GI5Y_437_MONOMER or MetaCyc_GI5Y_1596_MONOMER or MetaCyc_GI5Y_3452_MONOMER

779. MNXR62006_i, EC 5.4.99.7
   (S)-2,3-epoxysqualene <=> lanosterol  (intracellular)
   Genes: MetaCyc_GI5Y_647_MONOMER

780. MNXR20792_i
   (S)-4,5-dihydroxypentane-2,3-dione <=> (2S,4S)-2-methyl-2,4-dihydroxydihydrofuran-3-one  (intracellular)

781. MNXR20794_i
   H2O + (2S,4S)-2-methyl-2,4-dihydroxydihydrofuran-3-one <=> (2S,4S)-2-methyl-2,3,3,4-tetrahydroxytetrahydrofuran  (intracellular)

782. MNXR62124_i
   (S)-4,5-dihydroxypentane-2,3-dione <=> (2R,4S)-2-methyl-2,4-dihydroxydihydrofuran-3-one  (intracellular)

783. MNXR62125_i
   H2O + (2R,4S)-2-methyl-2,4-dihydroxydihydrofuran-3-one <=> (2R,4S)-2-methyltetrahydrofuran-2,3,3,4-tetrol  (intracellular)

784. MNXR61689_i, EC 3.2.1.14
   H2O + chitin <=> chitodextrin  (intracellular)
   Genes: MetaCyc_GI5Y_895_MONOMER or MetaCyc_GI5Y_2218_MONOMER or MetaCyc_GI5Y_3412_MONOMER or MetaCyc_GI5Y_5529_MONOMER

785. MNXR62644_i, EC 3.2.1.14
   H2O + chitodextrin <=> beta-D-GlcpNAc-(1->4)-beta-D-GlcpNAc-(1->4)-beta-D-GlcpNAc  (intracellular)
   Genes: MetaCyc_GI5Y_895_MONOMER or MetaCyc_GI5Y_2218_MONOMER or MetaCyc_GI5Y_3412_MONOMER or MetaCyc_GI5Y_5529_MONOMER

786. MNXR24139_i, EC 3.2.2.23
   an AP(apurinic or apyrimidinic) site created by glycosylic bond cleavage <=> a damaged DNA (purine or pyrimidine)  (intracellular)
   Genes: MetaCyc_GI5Y_1736_MONOMER

787. MNXR22398_i
   2,3-diketogulonate <=> 2-carboxy-L-xylonolactone  (intracellular)

788. MNXR22399_i
   H2O + 2-carboxy-L-xylonolactone <=> H(+) + 2-carboxy-L-threo-pentonate  (intracellular)

789. MNXR22400_i
   cyclic- 3,4-O-oxalyl-L-threonate <=> cyclic-2,3-O-oxalyl-L-threonate  (intracellular)

790. MNXR24324_i, EC 3.1.13.1
   AMP + RNase II substrate with no poly-A tail <=> RNase II poly-A substrate mRNA  (intracellular)
   Genes: MetaCyc_GI5Y_4405_MONOMER

791. MNXR22021_i, EC 3.1.1.1
   H2O + salicyl-6-hydroxy-2-cyclohexene-on-oyl <=> H(+) + salicyl alcohol + 6-hydroxy-2-cyclohexen-one-carboxylate  (intracellular)
   Genes: MetaCyc_GI5Y_465_MONOMER

792. MNXR22022_i, EC 3.1.1.1
   H2O + benzyl-6-hydroxy-2-cyclohexene-on-oyl <=> H(+) + benzyl alcohol + 6-hydroxy-2-cyclohexen-one-carboxylate  (intracellular)
   Genes: MetaCyc_GI5Y_465_MONOMER

793. MNXR24138_i, EC 4.2.99.18
   a DNA containing a apyrimidinic site <=> a damaged DNA pyrimidine  (intracellular)
   Genes: MetaCyc_GI5Y_437_MONOMER or MetaCyc_GI5Y_1596_MONOMER

794. MNXR61714_i, EC 3.2.1.55
   H2O + a (1->5)-α-L-arabinan oligosaccharide <=> beta-L-arabinofuranose  (intracellular)
   Genes: MetaCyc_GI5Y_4486_MONOMER or MetaCyc_GI5Y_5986_MONOMER or MetaCyc_GI5Y_6248_MONOMER or MetaCyc_GI5Y_6299_MONOMER

795. MNXR24190_i, EC 6.5.1.-
   a 3' half-tRNA molecule with a hydroxyl on its 5' end <=> a ligated tRNA  (intracellular)
   Genes: MetaCyc_GI5Y_188_MONOMER or MetaCyc_GI5Y_2749_MONOMER

796. MNXR21945_i
   H2O + (9Z,15Z)-12,13-epoxy-octadeca-9,15-dienoate <=> (9Z,15Z)-12,13-dihydroxyoctadeca-9,15-dienoate  (intracellular)
   Genes: MetaCyc_GI5Y_345_MONOMER

797. MNXR20666_i, EC 3.1.3.48
   H2O + a protein-L-tyrosine phosphate <=> a [protein]-L-tyrosine + phosphate  (intracellular)
   Genes: MetaCyc_GI5Y_641_MONOMER or MetaCyc_GI5Y_1976_MONOMER or MetaCyc_GI5Y_6068_MONOMER or MetaCyc_GI5Y_6274_MONOMER

798. MNXR21943_i
   H2O + (9Z,12Z)-15,16-epoxyoctadeca-9,12-dienoate <=> (9Z,12Z)-15,16-dihydroxyoctadeca-9,12-dienoate  (intracellular)
   Genes: MetaCyc_GI5Y_345_MONOMER

799. MNXR10776_i, EC 3.1.1.13, 3.1.1.2, 3.1.1.3
   H(+) + butyrate + 1,2-dibutyrin <=> tributyrin + H2O  (intracellular)
   Genes: MetaCyc_GI5Y_3433_MONOMER or MetaCyc_GI5Y_4849_MONOMER or MetaCyc_GI5Y_5188_MONOMER

800. MNXR61838_i, EC 5.99.1.3
   ATP + double-stranded DNA <=> a negatively supercoiled DNA + ADP + phosphate  (intracellular)
   Genes: MetaCyc_GI5Y_3224_MONOMER or MetaCyc_GI5Y_3225_MONOMER

801. MNXR20040_i, EC 5.99.1.2
   a negatively supercoiled DNA <=> a relaxed DNA  (intracellular)
   Genes: MetaCyc_GI5Y_3478_MONOMER

802. MNXR21944_i
   (12Z,15Z)-9,10-epoxyoctadeca-12,15-dienoate + H2O <=> (12Z,15Z)-9,10-dihydroxyoctadeca-12,15-dienoate  (intracellular)
   Genes: MetaCyc_GI5Y_345_MONOMER

803. MNXR19655_i, EC 3.1.22.4
   DNA combined with exogenous DNA to form a recombinational junction <=> resolution of recombinational junction formation of two intact strands  (intracellular)
   Genes: MetaCyc_GI5Y_5429_MONOMER or MetaCyc_GI5Y_5449_MONOMER

804. MNXR36895_i, EC 3.2.1.36
   H2O + hyaluronate <=> hyaluronate β1,4 oligosaccharide  (intracellular)
   Genes: MetaCyc_GI5Y_4292_MONOMER

805. cutin hydrolase, EC 3.1.1.74
   H2O + cutins <=> a cutin monomer  (intracellular)
   Genes: MetaCyc_GI5Y_1470_MONOMER

806. MNXR37434_i, EC 3.2.1.35
   H2O + chondroitin sulfate <=> chondroitin sulfate disaccharide  (intracellular)
   Genes: MetaCyc_GI5Y_4292_MONOMER

807. MNXR37433_i, EC 3.2.1.35
   H2O + dermatan sulfate <=> dermatan sulfate disaccharide  (intracellular)
   Genes: MetaCyc_GI5Y_4292_MONOMER

808. MNXR36894_i, EC 3.2.1.35
   H2O + hyaluronate <=> hyaluronate  (intracellular)
   Genes: MetaCyc_GI5Y_4292_MONOMER

809. MNXR61929_i, EC 4.1.99.3
   cyclobutadipyrimidine <=> DNA-Adjacent-Pyrimidines  (intracellular)
   Genes: MetaCyc_GI5Y_517_MONOMER or MetaCyc_GI5Y_1433_MONOMER

810. MNXR49662_i, EC 3.2.1.4
   cellodextrin <=> cellulose + H2O  (intracellular)
   Genes: MetaCyc_GI5Y_181_MONOMER or MetaCyc_GI5Y_605_MONOMER or MetaCyc_GI5Y_732_MONOMER or MetaCyc_GI5Y_771_MONOMER or MetaCyc_GI5Y_917_MONOMER or MetaCyc_GI5Y_1788_MONOMER or MetaCyc_GI5Y_2208_MONOMER or MetaCyc_GI5Y_4084_MONOMER or MetaCyc_GI5Y_4187_MONOMER or MetaCyc_GI5Y_4285_MONOMER

811. MNXR56429_i, EC 3.1.3.3
   H(+) + serine zwitterion + phosphate <=> H(+) + O-phosphonatooxyserine(2-) + H2O  (intracellular)
   Genes: MetaCyc_GI5Y_5085_MONOMER

812. MNXR63871_i
   ADP + single-stranded DNA + phosphate <=> a supercoiled duplex DNA + ATP  (intracellular)
   Genes: MetaCyc_GI5Y_809_MONOMER or MetaCyc_GI5Y_1548_MONOMER or MetaCyc_GI5Y_1560_MONOMER or MetaCyc_GI5Y_1743_MONOMER or MetaCyc_GI5Y_2119_MONOMER or MetaCyc_GI5Y_2124_MONOMER or MetaCyc_GI5Y_2125_MONOMER or MetaCyc_GI5Y_2448_MONOMER or MetaCyc_GI5Y_2632_MONOMER or MetaCyc_GI5Y_2778_MONOMER or MetaCyc_GI5Y_3188_MONOMER or MetaCyc_GI5Y_3999_MONOMER or MetaCyc_GI5Y_4093_MONOMER or MetaCyc_GI5Y_4238_MONOMER

813. MNXR9339_i, EC 3.1.3.73
   H2O + adenosylcobalamin 5'-phosphate <=> adenosylcobalamin + phosphate  (intracellular)

814. MNXR63918_i, EC 3.1.2.-
   H2O + 3-trans,5-cis-tetradecadienoyl-CoA <=> H(+) + CoA + 3-trans,5-cis-tetradecadienoate  (intracellular)
   Genes: MetaCyc_GI5Y_4182_MONOMER

815. MNXR63919_i
   3-trans,5-cis-tetradecadienoyl-CoA <=> 2-trans,5-cis-tetradecadienoyl-CoA  (intracellular)

816. MNXR24269_i
   H2O + 2-trans,5-cis-tetradecadienoyl-CoA <=> 3-hydroxy-5-cis-tetradecenoyl-CoA  (intracellular)
   Genes: MetaCyc_GI5Y_151_MONOMER or MetaCyc_GI5Y_164_MONOMER or MetaCyc_GI5Y_228_MONOMER or MetaCyc_GI5Y_664_MONOMER or MetaCyc_GI5Y_1132_MONOMER or MetaCyc_GI5Y_1384_MONOMER or MetaCyc_GI5Y_1894_MONOMER or MetaCyc_GI5Y_2169_MONOMER or MetaCyc_GI5Y_2344_MONOMER or MetaCyc_GI5Y_2702_MONOMER or MetaCyc_GI5Y_5051_MONOMER or MetaCyc_GI5Y_5206_MONOMER or MetaCyc_GI5Y_6311_MONOMER

817. MNXR20312_i
   a protein with oxidized disulfide bonds <=> a protein with reduced sulfide groups  (intracellular)
   Genes: MetaCyc_GI5Y_3025_MONOMER or MetaCyc_GI5Y_4304_MONOMER or MetaCyc_GI5Y_5017_MONOMER or MetaCyc_GI5Y_5378_MONOMER

818. D-5-monosubstituted-hydantoin racemase, EC 5.1.99.5
   a D-5-monosubstituted hydantoin <=> an L-5-monosubstituted hydantoin  (intracellular)
   Genes: MetaCyc_GI5Y_1428_MONOMER or MetaCyc_GI5Y_4135_MONOMER

819. MNXR63743_i
   L-5-benzyl-hydantoin <=> D-5-benzyl-hydantoin  (intracellular)
   Genes: MetaCyc_GI5Y_1428_MONOMER or MetaCyc_GI5Y_4135_MONOMER

820. MNXR20475_i, EC 2.7.1.95
   H(+) + a kanamycin-3-phosphate + ADP <=> kanamycins + ATP  (intracellular)
   Genes: MetaCyc_GI5Y_6614_MONOMER or MetaCyc_GI5Y_1171_MONOMER or MetaCyc_GI5Y_1485_MONOMER or MetaCyc_GI5Y_2121_MONOMER or MetaCyc_GI5Y_2870_MONOMER or MetaCyc_GI5Y_3279_MONOMER or MetaCyc_GI5Y_3487_MONOMER or MetaCyc_GI5Y_4252_MONOMER or MetaCyc_GI5Y_5216_MONOMER or MetaCyc_GI5Y_5366_MONOMER or MetaCyc_GI5Y_6118_MONOMER

821. MNXR24228_i, EC 3.5.1.28
   GlcNAc-1,6-anhMurNAc-L-Ala-γ-D-Glu-DAP-D-Ala + H2O <=> N-acetyl-β-D-glucosamine(anhydrous)-N-acetylmuramate + L-alanyl-gamma-D-glutamyl-meso-diaminopimelate-D-alanine  (intracellular)
   Genes: MetaCyc_GI5Y_247_MONOMER or MetaCyc_GI5Y_1089_MONOMER or MetaCyc_GI5Y_1863_MONOMER or MetaCyc_GI5Y_2057_MONOMER or MetaCyc_GI5Y_3347_MONOMER or MetaCyc_GI5Y_3920_MONOMER or MetaCyc_GI5Y_6117_MONOMER

822. MNXR63890_i, EC 3.2.1.52
   N-acetyl-beta-D-glucosamine + 1,6-anhydro-N-acetyl-beta-muramate <=> N-acetyl-β-D-glucosamine(anhydrous)-N-acetylmuramate + H2O  (intracellular)
   Genes: MetaCyc_GI5Y_1066_MONOMER or MetaCyc_GI5Y_1453_MONOMER or MetaCyc_GI5Y_4008_MONOMER

823. MNXR9565_i, EC 1.14.11.34
   H(+) + H2O + guanidine + (S)-1-pyrroline-5-carboxylate <=> H(+) + N(omega)-hydroxyarginine  (intracellular)

824. MNXR61477_i, EC 3.8.1.10, 3.8.1.2
   H2O + an (S)-2-haloacid <=> (R)-2-hydroxyacid + halide  (intracellular)
   Genes: MetaCyc_GI5Y_1765_MONOMER or MetaCyc_GI5Y_2766_MONOMER or MetaCyc_GI5Y_2887_MONOMER or MetaCyc_GI5Y_3000_MONOMER

825. MNXR48354_i, EC 5.4.99.12
   a tRNA pseudouridine38-40 <=> a tRNA uridine38-40  (intracellular)
   Genes: MetaCyc_GI5Y_1646_MONOMER or MetaCyc_GI5Y_2511_MONOMER

826. MNXR62102_i, EC 2.5.1.17
   ATP + cob(I)yrinate a,c-diamide <=> adenosylcob(III)yrinate a,c-diamide + triphosphate(4-)  (intracellular)
   Genes: MetaCyc_GI5Y_1959_MONOMER or MetaCyc_GI5Y_5039_MONOMER

827. MNXR62415_i, EC 3.2.1.52
   H2O + an N-acetyl-D-galactosalaminyl-[glycoprotein] <=> Polysaccharide + N-acetyl-beta-D-galactosamine  (intracellular)
   Genes: MetaCyc_GI5Y_1066_MONOMER or MetaCyc_GI5Y_1453_MONOMER or MetaCyc_GI5Y_4008_MONOMER

828. MNXR61981_i, EC 4.2.2.1
   hyaluronate <=> 4-deoxy-beta-D-gluc-4-enuronosyl-(1->3)-N-acetyl-D-galactosamine  (intracellular)
   Genes: MetaCyc_GI5Y_2948_MONOMER

829. beta-Lactamhydrolase, EC 3.5.2.6
   beta-lactam + H2O <=> a substituted β-amino acid  (intracellular)
   Genes: MetaCyc_GI5Y_196_MONOMER or MetaCyc_GI5Y_967_MONOMER or MetaCyc_GI5Y_3187_MONOMER or MetaCyc_GI5Y_3779_MONOMER or MetaCyc_GI5Y_4513_MONOMER or MetaCyc_GI5Y_5332_MONOMER or MetaCyc_GI5Y_6098_MONOMER

830. ATP:protein phosphotransferase, EC 2.7.1.13, 2.7.11.1, 2.7.11.10, 2.7.11.11, 2.7.11.12, 2.7.11.13, 2.7.11.17, 2.7.11.21, 2.7.11.22, 2.7.11.24, 2.7.11.25, 2.7.11.30, 2.7.11.8, 2.7.11.9, 2.7.12.1, 2.7.12.2
   ATP + protein polypeptide chain <=> a phosphoprotein + ADP  (intracellular)
   Genes: MetaCyc_GI5Y_6781_MONOMER or MetaCyc_GI5Y_574_MONOMER or MetaCyc_GI5Y_808_MONOMER or MetaCyc_GI5Y_1476_MONOMER or MetaCyc_GI5Y_1865_MONOMER or MetaCyc_GI5Y_2013_MONOMER or MetaCyc_GI5Y_2290_MONOMER or MetaCyc_GI5Y_2390_MONOMER or MetaCyc_GI5Y_2465_MONOMER or MetaCyc_GI5Y_2467_MONOMER or MetaCyc_GI5Y_2655_MONOMER or MetaCyc_GI5Y_2663_MONOMER or MetaCyc_GI5Y_3231_MONOMER or MetaCyc_GI5Y_3278_MONOMER or MetaCyc_GI5Y_3410_MONOMER or MetaCyc_GI5Y_3415_MONOMER or MetaCyc_GI5Y_3573_MONOMER or MetaCyc_GI5Y_3848_MONOMER or MetaCyc_GI5Y_3978_MONOMER or MetaCyc_GI5Y_3979_MONOMER or MetaCyc_GI5Y_4223_MONOMER or MetaCyc_GI5Y_4280_MONOMER or MetaCyc_GI5Y_5016_MONOMER or MetaCyc_GI5Y_5189_MONOMER or MetaCyc_GI5Y_5363_MONOMER or MetaCyc_GI5Y_5749_MONOMER or MetaCyc_GI5Y_5789_MONOMER or MetaCyc_GI5Y_5805_MONOMER or MetaCyc_GI5Y_6093_MONOMER

831. MNXR61729_i, EC 3.2.1.89
   H2O + a plant arabinogalactan type I <=> a galactotetraose  (intracellular)
   Genes: MetaCyc_GI5Y_5027_MONOMER

832. RXN-14026
   CMP + H2O <=> cytidine + phosphate  (intracellular)
   Genes: MetaCyc_GI5Y_2916_MONOMER

833. MNXR36979_i, EC 5.1.3.9
   N-acyl-D-glucosamine 6-phosphate <=> an N-acyl-D-mannosamine 6-phosphate  (intracellular)
   Genes: MetaCyc_GI5Y_1130_MONOMER

834. MNXR22733_i, EC 3.5.4.9
   5,10-methenyl-tetrahydropteroyl-[γ-Glu](n) + H2O <=> an N10-formyl-tetrahydrofolate  (intracellular)
   Genes: MetaCyc_GI5Y_2430_MONOMER

835. MNXR24087_i, EC 3.1.3.-
   H2O + a protein L-serine phosphate <=> a [protein]-L-serine + phosphate  (intracellular)
   Genes: MetaCyc_GI5Y_6770_MONOMER

836. MNXR63995_i
   actinorhodin intermediate <=> 2 Dihydrokalafungin  (intracellular)

837. MNXR63993_i, EC 2.3.1.-
   octaketide <=> a (1'-hydroxy-3',5'-dioxo-2'-(3''-oxobutanoyl)cyclohexyl)-3,5-dioxohexanethioate-[PKS-acp]  (intracellular)

838. MNXR20037_i, EC 5.3.3.14
   a cis-Δ3-decenoyl-[acp] <=> a trans-Δ2-decenoyl-[acp]  (intracellular)

839. MNXR24435_i, EC 3.1.3.12
   trehalose-cis-keto-mono-mycolate + phosphate <=> 6-O-cis-keto-mycolyl-trehalose-6-phosphate + H2O  (intracellular)
   Genes: MetaCyc_GI5Y_2818_MONOMER

840. (S)-4-Hydroxymandelate racemase, EC 5.1.2.2
   (S)-4-hydroxymandelate <=> (R)-4-hydroxymandelate  (intracellular)
   Genes: MetaCyc_GI5Y_390_MONOMER or MetaCyc_GI5Y_474_MONOMER or MetaCyc_GI5Y_1417_MONOMER or MetaCyc_GI5Y_4493_MONOMER or MetaCyc_GI5Y_5250_MONOMER

841. MNXR24432_i, EC 3.1.3.12
   alpha,alpha'-trehalose 6-mycolate + phosphate <=> 6-O-mycolyl-trehalose-6-phosphate + H2O  (intracellular)
   Genes: MetaCyc_GI5Y_2818_MONOMER

842. MNXR62083_i, EC 2.4.2.2
   H(+) + pyrimidine nucleoside + phosphate <=> alpha-D-ribose 1-phosphate(2-) + pyrimidine nucleobase  (intracellular)
   Genes: MetaCyc_GI5Y_2382_MONOMER

843. MNXR24436_i, EC 3.1.3.12
   trehalose-trans-keto-mono-mycolate + phosphate <=> 6-O-trans-keto-mycolyl-trehalose-6-phosphate + H2O  (intracellular)
   Genes: MetaCyc_GI5Y_2818_MONOMER

844. MNXR62606_i, EC 3.1.1.29
   H2O + Asn-tRNA(Asn) <=> 2 H(+) + L-asparagine zwitterion + tRNA(Asn)  (intracellular)
   Genes: MetaCyc_GI5Y_3823_MONOMER

845. MNXR24433_i, EC 3.1.3.12
   trehalose-cis-methoxy-mono-mycolate + phosphate <=> 6-O-cis-methoxy-mycolyl-trehalose-6-phosphate + H2O  (intracellular)
   Genes: MetaCyc_GI5Y_2818_MONOMER

846. MNXR61873_i, EC 3.1.1.29
   H2O + N-substituted aminoacyl-tRNA <=> an N-substituted amino acid + polynucleotide  (intracellular)
   Genes: MetaCyc_GI5Y_3823_MONOMER

847. MNXR36879_i, EC 3.2.1.132
   chitosan <=> a chitosan fragment  (intracellular)
   Genes: MetaCyc_GI5Y_974_MONOMER or MetaCyc_GI5Y_1052_MONOMER or MetaCyc_GI5Y_1053_MONOMER

848. MNXR24434_i, EC 3.1.3.12
   trehalose-trans-methoxy-mono-mycolate + phosphate <=> 6-O-trans-methoxy-mycolyl-trehalose-6-phosphate + H2O  (intracellular)
   Genes: MetaCyc_GI5Y_2818_MONOMER

849. RXN-14006
   S-methyl-5-thio-D-ribulose 1-phosphate(2-) <=> 1-methylthio-xylulose 5-phosphate: C6H11O7PS  (intracellular)

850. MNXR63914_i, EC 3.2.1.-
   alpha-lactose <=> beta-(1->6)-galactobiose  (intracellular)
   Genes: MetaCyc_GI5Y_75_MONOMER or MetaCyc_GI5Y_383_MONOMER or MetaCyc_GI5Y_772_MONOMER or MetaCyc_GI5Y_1180_MONOMER or MetaCyc_GI5Y_1253_MONOMER or MetaCyc_GI5Y_1818_MONOMER or MetaCyc_GI5Y_4157_MONOMER or MetaCyc_GI5Y_5026_MONOMER or MetaCyc_GI5Y_5999_MONOMER

851. MNXR2316_i, EC 6.3.3.2
   (6R)-5,10-methenyltetrahydrofolate + ADP + phosphate <=> (6S)-5-formyltetrahydrofolate(2-) + ATP  (intracellular)
   Genes: MetaCyc_GI5Y_3752_MONOMER

852. MNXR49336_i, EC 5.2.1.8
   peptidylproline (ω = 180) <=> peptidylproline (ω = 0)  (intracellular)
   Genes: MetaCyc_GI5Y_3235_MONOMER or MetaCyc_GI5Y_5275_MONOMER or MetaCyc_GI5Y_5276_MONOMER or MetaCyc_GI5Y_5438_MONOMER or MetaCyc_GI5Y_5738_MONOMER or MetaCyc_GI5Y_5971_MONOMER

853. MNXR20567_i, EC 2.7.1.59
   H(+) + N-acetyl-D-glucosamine 6-phosphate + ADP <=> N-acetyl-beta-D-glucosamine + ATP  (intracellular)
   Genes: MetaCyc_GI5Y_2821_MONOMER

854. MNXR24216_i, EC 3.2.2.20
   3-methyladenine + a DNA containing a purinic site <=> a DNA with alkylated adenine + H2O  (intracellular)
   Genes: MetaCyc_GI5Y_2170_MONOMER

855. MNXR10991_i, EC 3.5.2.2
   H(+) + N-carbamoylglycine <=> hydantoin + H2O  (intracellular)
   Genes: MetaCyc_GI5Y_964_MONOMER

856. AMINOPARATHION-PHOSPHATASE-RXN
   amino-parathion: C10H16NO3PS + H2O <=> H(+) + diethylthiophosphate + 4-aminophenol  (intracellular)
   Genes: MetaCyc_GI5Y_5859_MONOMER

857. MNXR23433_i, EC 3.1.8.1
   H2O + parathion-methyl <=> 2 H(+) + dimethylthiophosphate + 4-nitrophenolate  (intracellular)
   Genes: MetaCyc_GI5Y_5859_MONOMER

858. MNXR20547_i, EC 1.5.99.11
   5-methyl-5,6,7,8-tetrahydromethanopterin + an oxidized factor F420 <=> a reduced cofactor F420 + 5,10-methylenetetrahydromethanopterin(3-)  (intracellular)
   Genes: MetaCyc_GI5Y_962_MONOMER

859. MNXR19297_i, EC 1.5.99.9
   H(+) + an oxidized factor F420 + 5,10-methylenetetrahydromethanopterin(3-) <=> a reduced cofactor F420 + 5,10-(methanylylidene)tetrahydromethanopterin(2-)  (intracellular)

860. MNXR19964_i, EC 3.5.1.98
   N(6)-acetyl-L-lysine zwitterion + a deacetylated histone <=> an acetylated histone  (intracellular)
   Genes: MetaCyc_GI5Y_3587_MONOMER

861. BIOMASS_REACTION
   glycine + L-tyrosine zwitterion + L-aspartate(1-) + L-lysinium(1+) + L-threonine zwitterion + L-isoleucine zwitterion + L-leucine zwitterion + L-valine zwitterion + L-argininium(1+) + L-asparagine zwitterion + glutamate(1-) + L-glutamine zwitterion + L-proline + L-histidine zwitterion + L-alanine zwitterion + L-serine + L-cysteine zwitterion + L-methionine zwitterion + L-phenylalanine + L-tryptophan zwitterion + AMP + GMP(3-) + CMP + UMP(2-) + dAMP + dGMP(2-) + dCMP(2-) + dTMP + glycogen + ATP => ADP + phosphate + biomass  (biomass)

862. MNXR19827_i, EC 3.4.11.-, 3.4.11.2, 3.4.21.-
   polypeptide <=> 2 polypeptide  (intracellular)
   Genes: MetaCyc_GI5Y_464_MONOMER

863. MNXR20651_i, EC 2.7.4.1
   ATP + long chain polyphosphate <=> long chain polyphosphate + ADP  (intracellular)
   Genes: MetaCyc_GI5Y_2922_MONOMER

864. MNXR24798_i, EC 2.7.8.12
   a prenyl-P-P-GlcNAc-ManNAc-P-Gro-(P-Gro)n + CDP-glycerol(2-) <=> a prenyl-P-P-GlcNAc-ManNAc-P-Gro-(P-Gro)n + CMP  (intracellular)
   Genes: MetaCyc_GI5Y_3967_MONOMER or MetaCyc_GI5Y_3970_MONOMER or MetaCyc_GI5Y_3971_MONOMER or MetaCyc_GI5Y_3973_MONOMER